L-kynurenine degradation in Nocardioides daedukensis

Class: Amino-acid degradation. Proteins placed by automatic annotation (unreviewed entries).

Sub-pathway: L-alanine and anthranilate from L-kynurenine
Step 1 of 1: kynureninase (EC 3.7.1.3). Genes: BJ980_003330 (A0A7Y9S4I0)
  3-hydroxy-L-kynurenine + H2O = 3-hydroxyanthranilate + L-alanine + H(+) [RHEA:25143]
  L-kynurenine + H2O = anthranilate + L-alanine + H(+) [RHEA:16813]
